One subsystem of phaeogem Pelvetia canaliculata, a genome-scale metabolic model of Pelvetia canaliculata: 20 reactions and 35 genes.

1. beta-ketoacyl-ACP synthase (2)
   acetyl-CoA + a malonyl-[acp] + H+ → an acetoacetyl-[acp] + coenzyme A + CO2  (cytosol)
   Genes: P_canaliculata_contig160494_7493_1

2. acetoacetyl-[acyl-carrier protein] reductase
   an acetoacetyl-[acp] + NADPH + H+ → a (3R)-3-hydroxybutanoyl-[acp] + NADP+  (cytosol)
   Genes: (P_canaliculata_contig4589_16958_1) or (P_canaliculata_contig11733_2241_1) or (P_canaliculata_contig28891_13157_1) or (P_canaliculata_contig6042_19318_1) or (P_canaliculata_contig5745_18824_1) or (P_canaliculata_contig9001_22921_1) or (P_canaliculata_contig409_15963_1) or (P_canaliculata_contig9332_23340_1) or (P_canaliculata_contig5962_19168_1 and P_canaliculata_contig9948_24059_1 and P_canaliculata_contig5205_18058_1 and P_canaliculata_contig56_18597_1) or (P_canaliculata_contig5205_18058_1) or (P_canaliculata_contig12_2593_1)

3. (3R)-3-hydroxybutanoyl-[acyl-carrier-protein] hydratase
   a (3R)-3-hydroxybutanoyl-[acp] → H2O + a (2E)-but-2-enoyl-[acp]  (cytosol)
   Genes: (P_canaliculata_contig41490_16088_1 and P_canaliculata_contig4629_17035_1) or (P_canaliculata_contig160442_7490_1) or (P_canaliculata_contig4629_17035_1) or (P_canaliculata_contig90339_22962_1) or (P_canaliculata_contig152923_6653_1) or (P_canaliculata_contig12_2592_1) or (P_canaliculata_contig12_2593_1)

4. crotonyl-[acp] reductase
   a (2E)-but-2-enoyl-[acp] + NADH + H+ → a butanoyl-[acp] + NAD+  (cytosol)
   Genes: (P_canaliculata_contig16099_7543_1) or (P_canaliculata_contig68_20231_1) or (P_canaliculata_contig1167_2167_1 and P_canaliculata_contig3541_14797_1) or (P_canaliculata_contig3541_14797_1) or (P_canaliculata_contig276_12751_1) or (P_canaliculata_contig110643_1397_1) or (P_canaliculata_contig6_19225_1 and P_canaliculata_contig4143_16068_1) or (P_canaliculata_contig12_2592_1) or (P_canaliculata_contig12_2593_1)

5. 3-oxo-hexanoyl-[acyl-carrier protein] synthase
   a butanoyl-[acp] + a malonyl-[acp] + H+ → a 3-oxohexanoyl-[acp] + CO2 + a soluble [acyl-carrier protein]  (cytosol)
   Genes: (P_canaliculata_contig90982_23052_1) or (P_canaliculata_contig5067_17811_1 and P_canaliculata_contig150373_6344_1 and P_canaliculata_contig21871_10762_1) or (P_canaliculata_contig8297_22066_1) or (P_canaliculata_contig21871_10762_1) or (P_canaliculata_contig7777_21449_1) or (P_canaliculata_contig12_2593_1) or (P_canaliculata_contig116880_2187_1)

6. 3-hydroxyhexanoyl-[acyl-carrier protein] reductase
   a 3-oxohexanoyl-[acp] + NADPH + H+ → a (3R)-3-hydroxyhexanoyl-[acp] + NADP+  (cytosol)
   Genes: (P_canaliculata_contig4589_16958_1) or (P_canaliculata_contig6042_19318_1) or (P_canaliculata_contig11733_2241_1) or (P_canaliculata_contig5205_18058_1) or (P_canaliculata_contig12_2593_1) or (P_canaliculata_contig28891_13157_1) or (P_canaliculata_contig5745_18824_1) or (P_canaliculata_contig9001_22921_1) or (P_canaliculata_contig409_15963_1) or (P_canaliculata_contig9332_23340_1) or (P_canaliculata_contig5962_19168_1 and P_canaliculata_contig9948_24059_1 and P_canaliculata_contig5205_18058_1 and P_canaliculata_contig56_18597_1)

7. (3R)-3-Hydroxybutanoyl-[acyl-carrier-protein] hydro-lyase
   a (3R)-3-hydroxyhexanoyl-[acp] → a (2E)-hex-2-enoyl-[acp] + H2O  (cytosol)
   Genes: (P_canaliculata_contig41490_16088_1 and P_canaliculata_contig4629_17035_1) or (P_canaliculata_contig160442_7490_1) or (P_canaliculata_contig4629_17035_1) or (P_canaliculata_contig90339_22962_1) or (P_canaliculata_contig152923_6653_1) or (P_canaliculata_contig12_2592_1) or (P_canaliculata_contig12_2593_1)

8. trans hex-2-enoyl-[acp]-reductase
   a (2E)-hex-2-enoyl-[acp] + NADH + H+ → a hexanoyl-[acp] + NAD+  (cytosol)
   Genes: (P_canaliculata_contig3541_14797_1) or (P_canaliculata_contig1167_2167_1 and P_canaliculata_contig3541_14797_1) or (P_canaliculata_contig16099_7543_1) or (P_canaliculata_contig110643_1397_1) or (P_canaliculata_contig68_20231_1) or (P_canaliculata_contig6_19225_1 and P_canaliculata_contig4143_16068_1) or (P_canaliculata_contig276_12751_1) or (P_canaliculata_contig12_2592_1) or (P_canaliculata_contig12_2593_1)

9. 3-oxo-octanoyl-[acyl-carrier protein] synthase
   H+ + a hexanoyl-[acp] + a malonyl-[acp] → a 3-oxooctanoyl-[acp] + CO2 + a soluble [acyl-carrier protein]  (cytosol)
   Genes: (P_canaliculata_contig90982_23052_1) or (P_canaliculata_contig5067_17811_1 and P_canaliculata_contig150373_6344_1 and P_canaliculata_contig21871_10762_1) or (P_canaliculata_contig8297_22066_1) or (P_canaliculata_contig21871_10762_1) or (P_canaliculata_contig7777_21449_1) or (P_canaliculata_contig12_2593_1) or (P_canaliculata_contig116880_2187_1)

10. 3-oxo-octanoyl-[acyl-carrier protein] reductase
   NADPH + H+ + a 3-oxooctanoyl-[acp] → a (3R)-3-hydroxyoctanoyl-[acp] + NADP+  (cytosol)
   Genes: (P_canaliculata_contig4589_16958_1) or (P_canaliculata_contig11733_2241_1) or (P_canaliculata_contig28891_13157_1) or (P_canaliculata_contig6042_19318_1) or (P_canaliculata_contig9001_22921_1) or (P_canaliculata_contig409_15963_1) or (P_canaliculata_contig9332_23340_1) or (P_canaliculata_contig5962_19168_1 and P_canaliculata_contig9948_24059_1 and P_canaliculata_contig5205_18058_1 and P_canaliculata_contig56_18597_1) or (P_canaliculata_contig5745_18824_1) or (P_canaliculata_contig5205_18058_1) or (P_canaliculata_contig12_2593_1)

11. (3R)-3-hydroxyoctanoyl-[acyl-carrier protein] hydro-lyase (oct-2-enoyl-[acyl-carrier protein]-forming)
   a (3R)-3-hydroxyoctanoyl-[acp] → a (2E)-oct-2-enoyl-[acp] + H2O  (cytosol)
   Genes: (P_canaliculata_contig41490_16088_1 and P_canaliculata_contig4629_17035_1) or (P_canaliculata_contig160442_7490_1) or (P_canaliculata_contig4629_17035_1) or (P_canaliculata_contig90339_22962_1) or (P_canaliculata_contig152923_6653_1) or (P_canaliculata_contig12_2592_1) or (P_canaliculata_contig12_2593_1)

12. trans oct-2-enoyl-[acp] reductase
   a (2E)-oct-2-enoyl-[acp] + NADH + H+ → an octanoyl-[acp] + NAD+  (cytosol)
   Genes: (P_canaliculata_contig16099_7543_1) or (P_canaliculata_contig68_20231_1) or (P_canaliculata_contig1167_2167_1 and P_canaliculata_contig3541_14797_1) or (P_canaliculata_contig3541_14797_1) or (P_canaliculata_contig276_12751_1) or (P_canaliculata_contig110643_1397_1) or (P_canaliculata_contig6_19225_1 and P_canaliculata_contig4143_16068_1) or (P_canaliculata_contig12_2592_1) or (P_canaliculata_contig12_2593_1)

13. 3-oxo-decanoyl-[acyl-carrier protein] synthase
   an octanoyl-[acp] + a malonyl-[acp] + H+ → a 3-oxodecanoyl-[acp] + CO2 + a soluble [acyl-carrier protein]  (cytosol)
   Genes: (P_canaliculata_contig7777_21449_1) or (P_canaliculata_contig12_2593_1) or (P_canaliculata_contig116880_2187_1)

14. 3-oxo-decanoyl-[acyl-carrier protein] reductase
   a 3-oxodecanoyl-[acp] + NADPH + H+ → NADP+ + a (3R)-3-hydroxydecanoyl-[acp]  (cytosol)
   Genes: (P_canaliculata_contig11733_2241_1) or (P_canaliculata_contig5745_18824_1) or (P_canaliculata_contig4589_16958_1) or (P_canaliculata_contig28891_13157_1) or (P_canaliculata_contig6042_19318_1) or (P_canaliculata_contig9001_22921_1) or (P_canaliculata_contig409_15963_1) or (P_canaliculata_contig9332_23340_1) or (P_canaliculata_contig5962_19168_1 and P_canaliculata_contig9948_24059_1 and P_canaliculata_contig5205_18058_1 and P_canaliculata_contig56_18597_1) or (P_canaliculata_contig5205_18058_1) or (P_canaliculata_contig12_2593_1)

15. (3R)-3-hydroxydecanoyl-[acyl-carrier protein] hydro-lyase
   a (3R)-3-hydroxydecanoyl-[acp] → a (2E)-dec-2-enoyl-[acp] + H2O  (cytosol)
   Genes: (P_canaliculata_contig41490_16088_1 and P_canaliculata_contig4629_17035_1) or (P_canaliculata_contig160442_7490_1) or (P_canaliculata_contig4629_17035_1) or (P_canaliculata_contig90339_22962_1) or (P_canaliculata_contig152923_6653_1) or (P_canaliculata_contig12_2592_1) or (P_canaliculata_contig12_2593_1)

16. trans-Δ2-decenoyl-[acp]-reductase
   a (2E)-dec-2-enoyl-[acp] + NADH + H+ → a decanoyl-[acp] + NAD+  (cytosol)
   Genes: (P_canaliculata_contig16099_7543_1) or (P_canaliculata_contig68_20231_1) or (P_canaliculata_contig1167_2167_1 and P_canaliculata_contig3541_14797_1) or (P_canaliculata_contig3541_14797_1) or (P_canaliculata_contig276_12751_1) or (P_canaliculata_contig110643_1397_1) or (P_canaliculata_contig6_19225_1 and P_canaliculata_contig4143_16068_1) or (P_canaliculata_contig12_2592_1) or (P_canaliculata_contig12_2593_1)

17. 3-oxo-dodecanoyl-[acyl-carrier protein] synthase
   a decanoyl-[acp] + a malonyl-[acp] + H+ → a 3-oxododecanoyl-[acp] + CO2 + a soluble [acyl-carrier protein]  (cytosol)
   Genes: (P_canaliculata_contig7777_21449_1) or (P_canaliculata_contig12_2593_1) or (P_canaliculata_contig116880_2187_1)

18. 3-oxo-dodecanoyl-[acyl-carrier protein] reductase
   a 3-oxododecanoyl-[acp] + NADPH + H+ → a (3R)-3-hydroxydodecanoyl-[acp] + NADP+  (cytosol)
   Genes: (P_canaliculata_contig11733_2241_1) or (P_canaliculata_contig5745_18824_1) or (P_canaliculata_contig4589_16958_1) or (P_canaliculata_contig28891_13157_1) or (P_canaliculata_contig6042_19318_1) or (P_canaliculata_contig5205_18058_1) or (P_canaliculata_contig12_2593_1) or (P_canaliculata_contig9001_22921_1) or (P_canaliculata_contig409_15963_1) or (P_canaliculata_contig9332_23340_1) or (P_canaliculata_contig5962_19168_1 and P_canaliculata_contig9948_24059_1 and P_canaliculata_contig5205_18058_1 and P_canaliculata_contig56_18597_1)

19. (3R)-3-Hydroxybutanoyl-[acyl-carrier-protein] hydro-lyase
   a (3R)-3-hydroxydodecanoyl-[acp] → a (2E)-dodec-2-enoyl-[acp] + H2O  (cytosol)
   Genes: (P_canaliculata_contig41490_16088_1 and P_canaliculata_contig4629_17035_1) or (P_canaliculata_contig160442_7490_1) or (P_canaliculata_contig4629_17035_1) or (P_canaliculata_contig90339_22962_1) or (P_canaliculata_contig152923_6653_1) or (P_canaliculata_contig12_2592_1) or (P_canaliculata_contig12_2593_1)

20. trans dodec-2-enoyl-[acp] reductase
   a (2E)-dodec-2-enoyl-[acp] + NADH + H+ → a dodecanoyl-[acp] + NAD+  (cytosol)
   Genes: (P_canaliculata_contig276_12751_1) or (P_canaliculata_contig16099_7543_1) or (P_canaliculata_contig68_20231_1) or (P_canaliculata_contig3541_14797_1) or (P_canaliculata_contig110643_1397_1) or (P_canaliculata_contig6_19225_1 and P_canaliculata_contig4143_16068_1) or (P_canaliculata_contig1167_2167_1 and P_canaliculata_contig3541_14797_1) or (P_canaliculata_contig12_2592_1) or (P_canaliculata_contig12_2593_1)

Subsystem: streptorubin B biosynthesis